Organism: Allium sativum
Source: MapMan bin assignment (PLAZA 5.0)

Genes assigned to this bin (1):
- Asa6G06250

MapMan bin: Coenzyme metabolism > molybdenum cofactor biosynthesis > molybdopterin biosynthesis > molybdopterin synthase complex > catalytic component CNX6
Identifier: 7.1.2.2.1
Parent bin: Coenzyme metabolism > molybdenum cofactor biosynthesis > molybdopterin biosynthesis > molybdopterin synthase complex
